5-methoxycarbonylmethyl-2-thiouridine-tRNA biosynthesis in Cucumis sativus

Class: tRNA modification. Proteins placed by automatic annotation (unreviewed entries).

Member: molybdopterin-synthase adenylyltransferase (EC 2.7.7.80); molybdopterin synthase sulfurtransferase (EC 2.8.1.11). Genes: MOCS3 (Csa_3G073960, A0A0A0L690)
  [molybdopterin-synthase sulfur-carrier protein]-C-terminal Gly-Gly + ATP + H(+) = [molybdopterin-synthase sulfur-carrier protein]-C-terminal Gly-Gly-AMP + diphosphate [RHEA:43616]
  [molybdopterin-synthase sulfur-carrier protein]-C-terminal Gly-Gly-AMP + S-sulfanyl-L-cysteinyl-[cysteine desulfurase] + AH2 = [molybdopterin-synthase sulfur-carrier protein]-C-terminal-Gly-aminoethanethioate + L-cysteinyl-[cysteine desulfurase] + A + AMP + 2 H(+) [RHEA:48612]
Member: tRNA carboxymethyluridine synthase (EC 2.3.1.311). Genes: Csa_1G002770 (A0A0A0LP05)
  uridine(34) in tRNA + acetyl-CoA + S-adenosyl-L-methionine + H2O = 5-(carboxymethyl)uridine(34) in tRNA + 5'-deoxyadenosine + L-methionine + CoA + 2 H(+) [RHEA:61020]
Other members. Genes: Csa_6G075130 (A0A0A0KCT7), Csa_5G176020 (A0A0A0KLF1), Csa_6G497360 (A0A0A0KLQ1), Csa_5G512880 (A0A0A0KU69), Csa_3G258150 (A0A0A0L7D4), Csa_3G816060 (A0A0A0LC57), NCS6 (Csa_2G348210, A0A0A0LKF0)
